A KEGG organism pathway
Organism: Theileria equi (Eukaryotes > Protists > Alveolates > Apicomplexans)
The steps and any description are KEGG's general ones. This genome's genes are matched to them by orthology.

Reactions
- Acetyl-CoA => Acetoacetyl-CoA. 2 Acetyl-CoA <=> CoA + Acetoacetyl-CoA (R00238, EC 2.3.1.9). Catalysed by acetyl-CoA C-acetyltransferase: BEWA_002450.
- Glycine => L-Serine. 5,10-Methylenetetrahydrofolate + Glycine + H2O <=> Tetrahydrofolate + L-Serine (R00945, EC 2.1.2.1). Catalysed by glycine hydroxymethyltransferase: BEWA_030580.
- Glycine => Ammonia. Glycine + Tetrahydrofolate + NAD+ <=> 5,10-Methylenetetrahydrofolate + Ammonia + CO2 + NADH + H+ (R01221, EC 1.4.1.27). Catalysed by dihydrolipoyl dehydrogenase: BEWA_016060.
- Acetyl-CoA + Oxaloacetate <=> Citrate. Citrate + CoA <=> Acetyl-CoA + H2O + Oxaloacetate (R00351, EC 2.3.3.1). Catalysed by citrate synthase: BEWA_024910.
- Citrate <=> cis-Aconitate. Citrate <=> cis-Aconitate + H2O (R01325, EC 4.2.1.3). Catalysed by aconitate hydratase: BEWA_042630.
- cis-Aconitate <=> Isocitrate. Isocitrate <=> cis-Aconitate + H2O (R01900, EC 4.2.1.3). Catalysed by aconitate hydratase: BEWA_042630.
- Acetate => Acetyl-CoA. ATP + Acetate + CoA <=> AMP + Diphosphate + Acetyl-CoA (R00235, EC 6.2.1.1). Catalysed by acetyl-CoA synthetase: BEWA_004870.

Name of this pathway: Glyoxylate and dicarboxylate metabolism - Theileria equi
KEGG pathway beq00630
Class: Metabolism > Carbohydrate metabolism
